Lipid IV(A) biosynthesis in Maritimibacter fusiformis

Class: Glycolipid biosynthesis. Proteins placed by automatic annotation (unreviewed entries).

Sub-pathway: lipid IV(A) from (3R)-3-hydroxytetradecanoyl-[acyl-carrier-protein] and UDP-N-acetyl-alpha-D-glucosamine
Step 6 of 6: tetraacyldisaccharide 4'-kinase (EC 2.7.1.130). Genes: lpxK (FVF75_16385, A0A5D0RB58)
  a lipid A disaccharide + ATP = a lipid IVA + ADP + H(+) [RHEA:67840]
